GlycosylTransferase family GT24

CAZy family.
Known Activities: UDP-Glc: glycoprotein α-glucosyltransferase (EC 2.4.1.-).
Mechanism: Retaining
3D Structure Status: GT-A
Note: Distant similarity to family GT8

Characterized enzymes:
UDP-Glc: glycoprotein α-glucosyltransferase (Uggt;AO090011000515), EC 2.4.1.- - Aspergillus oryzae RIB40; GenBank BAE65008.1; UniProt Q2U0A7
cell wall-active enzyme (Kre5), EC 2.4.1.- - Candida albicans; GenBank CAC18923.1
UDP-Glc: glycoprotein α-glucosyltransferase 2 (HUGT2;UGCGL2), EC 2.4.1.- - Homo sapiens; GenBank AAF66233.1; UniProt Q9NYU1
UDP-Glc: glycoprotein α-glucosyltransferase 1 (HUGT1;UGCGL1;UGGT), EC 2.4.1.- - Homo sapiens; GenBank AAH41098.1; UniProt A8KAK1, Q9NYU2
UDP-Glc: glycoprotein glucosyltransferase 1 (Uggt;Ugcgl1;C820010P03Rik), EC 2.4.1.- - Mus musculus; GenBank AAH62936.1; UniProt Q6P5E4
UDP-Glc: glycoprotein α-glucosyltransferase (Uggt), EC 2.4.1.- - Rattus norvegicus; GenBank AAF67072.1; UniProt Q9JLA3
UDP-Glc: glycoprotein α-glucosyltransferase (Gpt1;SPBPJ4664.06), EC 2.4.1.- - Schizosaccharomyces pombe 972h-; GenBank CAK8728490.1; UniProt Q09140
UDP-Glc: glycoprotein α-glucosyltransferase (UGGT; CTHT_0048990), EC 2.4.1.- - Thermochaetoides thermophila DSM 1495; GenBank EGS19438.1; UniProt G0SB58; PDB 5MU1, 5MZO, 5N2J, 5NV4, 6FSN, 6TRF, 6TRT, 6TS2, 6TS8, 7ZHB, 7ZLE, 7ZLL, 7ZLU, 7ZXW
UDP-Glc: Man5GlcNAc2 α-glucosyltransferase (UGGT;Tb927.3.4630), EC 2.4.1.- - Trypanosoma brucei brucei TREU927; GenBank AAX80632.1; UniProt Q582S2